A KEGG organism pathway
Organism: Thermococcus peptonophilus (Prokaryotes > Archaea > Methanobacteriota > Thermococcus)
Genes are placed on KEGG's reference pathway by orthology. The organism may not use every step.
Only part of this genome's gene assignments is listed here.

[Reaction sequence 1]
(1) L-Serine + L-Homocysteine => L-Cystathionine. L-Serine + L-Homocysteine <=> L-Cystathionine + H2O (R01290, EC 4.2.1.22). Catalysed by cystathionine beta-synthase: A0127_10130.
(2) L-Cystathionine <=> L-Cysteine. L-Cystathionine + H2O <=> L-Cysteine + Ammonia + 2-Oxobutanoate (R01001, EC 4.4.1.1). Catalysed by cystathionine gamma-lyase: A0127_10135.

[Reaction sequence 2 (genes listed for only part of it)]
(1) L-Methionine => S-Adenosyl-L-methionine. Orthophosphate + Diphosphate + S-Adenosyl-L-methionine <=> ATP + L-Methionine + H2O (R00177, EC 2.5.1.6). Catalysed by S-adenosylmethionine synthetase: A0127_01980.
(2) S-Adenosyl-L-methionine => S-Adenosyl-L-homocysteine. Reaction R04858.
(3) S-Adenosyl-L-homocysteine => L-Homocysteine. S-Adenosyl-L-homocysteine + H2O <=> Adenosine + L-Homocysteine (R00192, EC 3.13.2.1). Catalysed by adenosylhomocysteinase: A0127_03755.
(4) L-Serine + L-Homocysteine => L-Cystathionine. Reaction R01290 (A0127_10130), as in step 1 of reaction sequence 1.

[Further reactions]
  S-Adenosyl-L-methionine => S-Adenosylmethioninamine. S-Adenosyl-L-methionine + H+ <=> S-Adenosylmethioninamine + CO2 (R00178, EC 4.1.1.50). Catalysed by S-adenosylmethionine decarboxylase: A0127_07270.
  S-Adenosylmethioninamine => 5'-Methylthioadenosine. S-Adenosylmethioninamine + Putrescine <=> 5'-Methylthioadenosine + Spermidine (R01920, EC 2.5.1.16). Catalysed by spermidine synthase: A0127_03405.
  5'-Methylthioadenosine => S-Methyl-5-thio-D-ribose 1-phosphate. 5'-Methylthioadenosine + Orthophosphate <=> Adenine + S-Methyl-5-thio-D-ribose 1-phosphate (R01402, EC 2.4.2.28). Catalysed by 5'-methylthioadenosine phosphorylase: A0127_05765.
  S-Methyl-5-thio-D-ribose 1-phosphate <=> S-Methyl-5-thio-D-ribulose 1-phosphate (R04420, EC 5.3.1.23). Catalysed by methylthioribose-1-phosphate isomerase: A0127_01930.
  L-Aspartate 4-semialdehyde <=> L-Homoserine. L-Homoserine + NAD+ <=> L-Aspartate 4-semialdehyde + NADH + H+ (R01773, EC 1.1.1.3). Catalysed by homoserine dehydrogenase: A0127_07070.
  L-Aspartate 4-semialdehyde <=> L-Homoserine. L-Homoserine + NADP+ <=> L-Aspartate 4-semialdehyde + NADPH + H+ (R01775, EC 1.1.1.3). Catalysed by homoserine dehydrogenase: A0127_07070.
  5'-Methylthioadenosine => 5'-S-Methyl-5'-thioinosine. 5'-Methylthioadenosine + H2O <=> 5'-S-Methyl-5'-thioinosine + Ammonia (R09660, EC 3.5.4.31). Catalysed by 5-methylthioadenosine/S-adenosylhomocysteine deaminase: A0127_01290, A0127_05775.
  S-Inosyl-L-homocysteine => S-Adenosyl-L-homocysteine. S-Adenosyl-L-homocysteine + H2O <=> S-Inosyl-L-homocysteine + Ammonia (R00193, EC 3.5.4.28). Catalysed by 5-methylthioadenosine/S-adenosylhomocysteine deaminase: A0127_01290, A0127_05775.
  L-Cysteine <=> Pyruvate. L-Cysteine + H2O <=> Hydrogen sulfide + Pyruvate + Ammonia (R00782, EC 4.4.1.1). Catalysed by cystathionine gamma-lyase: A0127_10135.
  3-Sulfino-L-alanine => 3-Sulfinylpyruvate. 3-Sulfino-L-alanine + 2-Oxoglutarate <=> 3-Sulfinylpyruvate + L-Glutamate (R02619, EC 2.6.1.1). Catalysed by aspartate aminotransferase: A0127_04025.
  L-Cysteine <=> Mercaptopyruvate. L-Cysteine + 2-Oxoglutarate <=> Mercaptopyruvate + Glutamate (R00896, EC 2.6.1.1). Catalysed by aspartate aminotransferase: A0127_04025.
  L-Cysteate <=> 3-Sulfopyruvate. L-Cysteate + 2-Oxoglutarate <=> 3-Sulfopyruvate + L-Glutamate (R02433, EC 2.6.1.1). Catalysed by aspartate aminotransferase: A0127_04025.
  L-Cystine => Thiocysteine. L-Cystine + H2O <=> Pyruvate + Ammonia + Thiocysteine (R02408, EC 4.4.1.1). Catalysed by cystathionine gamma-lyase: A0127_10135.
  L-Serine => O-Phospho-L-serine. ADP + L-Serine <=> AMP + O-Phospho-L-serine (R12342, EC 2.7.1.226). Catalysed by L-serine kinase (ADP): A0127_02430.
  3-Phosphonooxypyruvate <=> 3-Phospho-D-glycerate. 3-Phospho-D-glycerate + NAD+ <=> 3-Phosphonooxypyruvate + NADH + H+ (R01513, EC 1.1.1.95). Catalysed by D-3-phosphoglycerate dehydrogenase / 2-oxoglutarate reductase: A0127_04900.

This pathway is Cysteine and methionine metabolism - Thermococcus peptonophilus.
KEGG pathway tpep00270
Class: Metabolism > Amino acid metabolism

[Modules complete in this genome]
  Cysteine biosynthesis, homocysteine + serine => cysteine (M00338)
